Pathway: Lysine degradation - Halorussus vallis
KEGG pathway haxy00310
Organism: Halorussus vallis (Prokaryotes > Archaea > Methanobacteriota > Halorussus)
Derived from the reference map by orthology, which does not show that the pathway is active here.
Class: Metabolism > Amino acid metabolism

Reactions
5-Aminopentanoate <=> 5-Oxopentanoate. 5-Aminopentanoate + 2-Oxoglutarate <=> 5-Oxopentanoate + L-Glutamate (R02274, EC 2.6.1.48). Catalysed by 4-aminobutyrate aminotransferase / (S)-3-amino-2-methylpropionate transaminase / 5-aminovalerate transaminase: NGM07_09815.
5-Oxopentanoate <=> Glutarate. 5-Oxopentanoate + NAD+ + H2O <=> Glutarate + NADH + H+ (R02401, EC 1.2.1.20). Catalysed by succinate-semialdehyde dehydrogenase / glutarate-semialdehyde dehydrogenase: NGM07_20560.
(S)-2-Hydroxyglutarate => 2-Oxoglutarate. (S)-2-Hydroxyglutarate + Quinone <=> 2-Oxoglutarate + Hydroquinone (R12217, EC 1.1.5.13). Catalysed by (S)-2-hydroxyglutarate dehydrogenase: lhgO (NGM07_08630).
Glutaryl-CoA => Crotonoyl-CoA. Glutaryl-CoA + Electron-transferring flavoprotein <=> Crotonoyl-CoA + Reduced electron-transferring flavoprotein + CO2 (R02488, EC 1.3.8.6). Catalysed by glutaryl-CoA dehydrogenase: NGM07_10755.
Acetoacetyl-CoA => Acetyl-CoA. 2 Acetyl-CoA <=> CoA + Acetoacetyl-CoA (R00238, EC 2.3.1.9). Catalysed by acetyl-CoA C-acetyltransferase: NGM07_02075, NGM07_03585, NGM07_12705, NGM07_22815, NGM07_03800.
Enzyme N6-(dihydrolipoyl)lysine => Enzyme N6-(lipoyl)lysine. Enzyme N6-(dihydrolipoyl)lysine + NAD+ <=> Enzyme N6-(lipoyl)lysine + NADH + H+ (R07618, EC 1.8.1.4). Catalysed by dihydrolipoyl dehydrogenase: lpdA (NGM07_12165).
(S)-5-Amino-3-oxohexanoic acid => Acetoacetate + L-3-Aminobutyryl-CoA. (S)-5-Amino-3-oxohexanoic acid + Acetyl-CoA <=> L-3-Aminobutyryl-CoA + Acetoacetate (R10564, EC 2.3.1.247). Catalysed by 3-keto-5-aminohexanoate cleavage enzyme: NGM07_05615.
4-Trimethylammoniobutanal => 4-Trimethylammoniobutanoate. 4-Trimethylammoniobutanal + NAD+ + H2O <=> 4-Trimethylammoniobutanoate + NADH + H+ (R03283, EC 1.2.1.3). Catalysed by aldehyde dehydrogenase (NAD+): NGM07_02830, NGM07_09865, NGM07_20185, NGM07_21650, NGM07_21730, NGM07_22515.
